Protein lipoylation via endogenous pathway in Caenimonas sedimenti

Class: Protein modification. Proteins placed by automatic annotation (unreviewed entries).

Sub-pathway: protein N(6)-(lipoyl)lysine from octanoyl-[acyl-carrier-protein]
Step 1 of 2: lipoyl(octanoyl) transferase (EC 2.3.1.181). Genes: lipB (FN976_18275, A0A562ZMX3)
  octanoyl-[ACP] + L-lysyl-[protein] = N(6)-octanoyl-L-lysyl-[protein] + holo-[ACP] + H(+) [RHEA:17665]
Step 2 of 2: lipoyl synthase (EC 2.8.1.8). Genes: lipA (FN976_18270, A0A562ZN38)
  [[Fe-S] cluster scaffold protein carrying a second [4Fe-4S](2+) cluster] + N(6)-octanoyl-L-lysyl-[protein] + 2 oxidized [2Fe-2S]-[ferredoxin] + 2 S-adenosyl-L-methionine + 4 H(+) = [[Fe-S] cluster scaffold protein] + N(6)-[(R)-dihydrolipoyl]-L-lysyl-[protein] + 4 Fe(3+) + 2 hydrogen sulfide + 2 5'-deoxyadenosine + 2 L-methionine + 2 reduced [2Fe-2S]-[ferredoxin] [RHEA:16585]
